A KEGG organism pathway
Organism: Ipomoea triloba (trilobed morning glory) (Eukaryotes > Plants > Eudicots > Morning-glory family)
Projected from a reference pathway through KEGG orthologs, so not all of it need apply to this organism.

Reaction sequence 1:
1) L-Tyrosine <=> 3-(4-Hydroxyphenyl)pyruvate. L-Tyrosine + 2-Oxoglutarate <=> 3-(4-Hydroxyphenyl)pyruvate + L-Glutamate (R00734, EC 2.6.1.1, 2.6.1.5, 2.6.1.9). Catalysed by aspartate aminotransferase, chloroplastic: 116007293; tyrosine aminotransferase: 116009845, 116010592, 116011470; histidinol-phosphate aminotransferase: 116014751; aspartate aminotransferase, cytoplasmic: 116006504, 116013312; aspartate aminotransferase, mitochondrial: 116017901, 116010029, 116028800; bifunctional aspartate aminotransferase and glutamate/aspartate-prephenate aminotransferase: 116012860, 115999250.
2) 3-(4-Hydroxyphenyl)pyruvate => Homogentisate. 3-(4-Hydroxyphenyl)pyruvate + Oxygen <=> Homogentisate + CO2 (R02521, EC 1.13.11.27). Catalysed by 4-hydroxyphenylpyruvate dioxygenase: 115997581.
3) Homogentisate => 4-Maleylacetoacetate. Homogentisate + Oxygen <=> 4-Maleylacetoacetate (R02519, EC 1.13.11.5). Catalysed by homogentisate 1,2-dioxygenase: 116022303.
4) 4-Maleylacetoacetate <=> 4-Fumarylacetoacetate (R03181, EC 5.2.1.2). Catalysed by maleylacetoacetate isomerase: 116017000, 116006709, 116010470, 116010471, 116010472, 116000623.
5) 4-Fumarylacetoacetate => Acetoacetate + Fumarate. Acetoacetate + Fumarate <=> 4-Fumarylacetoacetate + H2O (R01364, EC 3.7.1.2). Catalysed by fumarylacetoacetase: 116027339, 116027358.

Further reactions:
3,4-Dihydroxy-L-phenylalanine => Dopamine. 3,4-Dihydroxy-L-phenylalanine <=> Dopamine + CO2 (R02080, EC 4.1.1.28). Catalysed by aromatic-L-amino-acid/L-tryptophan decarboxylase: 116003616, 116010113, 116011296.
L-Tyrosine => 3,4-Dihydroxy-L-phenylalanine. Oxygen + 2 L-Tyrosine <=> 2 3,4-Dihydroxy-L-phenylalanine (R00031, EC 1.10.3.1). Catalysed by polyphenol oxidase: 116001682, 116001887, 116002463, 116002464, 116002681, 116002933, 116031017, 115996200, 115996264, 115996290, 115996923, 115997453, 116012643, 116026282, 116000043, 116028913, 116001412, 116001413.
3,4-Dihydroxy-L-phenylalanine => Dopaquinone. Oxygen + 2 3,4-Dihydroxy-L-phenylalanine <=> 2 Dopaquinone + 2 H2O (R00045, EC 1.10.3.1). Catalysed by polyphenol oxidase: 116001682, 116001887, 116002463, 116002464, 116002681, 116002933, 116031017, 115996200, 115996264, 115996290, 115996923, 115997453, 116012643, 116026282, 116000043, 116028913, 116001412, 116001413.
L-Tyrosine => Tyramine. L-Tyrosine <=> Tyramine + CO2 (R00736, EC 4.1.1.28). Catalysed by aromatic-L-amino-acid/L-tryptophan decarboxylase: 116003616, 116010113, 116011296.
Tyramine => 4-Hydroxyphenylacetaldehyde. Tyramine + H2O + Oxygen <=> 4-Hydroxyphenylacetaldehyde + Ammonia + Hydrogen peroxide (R02382, EC 1.4.3.21). Catalysed by primary-amine oxidase: 116001872, 116002835, 115996287, 116025638, 115997457, 116027177, 116027670, 116001130.
3-Fumarylpyruvate => Pyruvate + Fumarate. 3-Fumarylpyruvate + H2O <=> Fumarate + Pyruvate (R01085, EC 3.7.1.5). Catalysed by acylpyruvate hydrolase: 116002080, 115996219.
L-Tyrosine => Dopaquinone. 3,4-Dihydroxy-L-phenylalanine + L-Tyrosine + Oxygen <=> Dopaquinone + 3,4-Dihydroxy-L-phenylalanine + H2O (R02078, EC 1.10.3.1). Catalysed by polyphenol oxidase: 116001682, 116001887, 116002463, 116002464, 116002681, 116002933, 116031017, 115996200, 115996264, 115996290, 115996923, 115997453, 116012643, 116026282, 116000043, 116028913, 116001412, 116001413.
3-(4-Hydroxyphenyl)pyruvate <=> 2-Hydroxy-3-(4-hydroxyphenyl)propenoate (R03342, EC 5.3.2.1). Catalysed by phenylpyruvate tautomerase: 116030824, 116006214, 116007654, 115998805.
Dopamine => 3,4-Dihydroxyphenylacetaldehyde. Dopamine + H2O + Oxygen <=> 3,4-Dihydroxyphenylacetaldehyde + Ammonia + Hydrogen peroxide (R04300, EC 1.4.3.21). Catalysed by primary-amine oxidase: 116001872, 116002835, 115996287, 116025638, 115997457, 116027177, 116027670, 116001130.
3,4-Dihydroxyphenylethyleneglycol <=> 3,4-Dihydroxymandelaldehyde. 3,4-Dihydroxyphenylethyleneglycol + NAD+ <=> 3,4-Dihydroxymandelaldehyde + NADH + H+ (R04880, EC 1.1.1.1). Catalysed by alcohol dehydrogenase: 116033576, 116008544, 115998035; S-(hydroxymethyl)glutathione dehydrogenase / alcohol dehydrogenase: 116030175, 116004231, 116019087, 116020903, 116006505, 116006899, 116006900, 116007644, 116007645, 116007910; alcohol dehydrogenase class-P: 116024146, 116024168, 116024173, 116024176, 116016488, 116033576, 116008544, 115998035.

Compounds on the reference map, across all species:
Pyruvate; Succinate; L-Tyrosine; Fumarate; Phenol; Acetoacetate; Succinate semialdehyde; 3,4-Dihydroxy-L-phenylalanine; Tyramine; Hydroquinone; Homogentisate; L-Noradrenaline; 2,5-Dihydroxybenzoate; 4-Hydroxyphenylacetate; L-Adrenaline; 4-Coumarate; Dopaquinone; 4-Maleylacetoacetate; 3,5-Diiodo-L-tyrosine; 4-Fumarylacetoacetate; 3,4-Dihydroxyphenylacetate; 3-(4-Hydroxyphenyl)pyruvate; Maleic acid; L-Dopachrome; Thyroxine; Rosmarinate; Maleylpyruvate; N-Methyltyramine; Triiodothyronine; 3-Fumarylpyruvate; 3-Iodo-L-tyrosine; 2-Oxohept-3-enedioate; 4-Chlorophenylacetate; Dopamine; 4-Hydroxyphenylacetaldehyde; (R)-3-(4-Hydroxyphenyl)lactate; 3,4-Dihydroxyphenylacetaldehyde; 3-(3,4-Dihydroxyphenyl)pyruvate; 5-Carboxy-2-oxohept-3-enedioate; 5,6-Dihydroxyindole-2-carboxylate; 5-Carboxymethyl-2-hydroxymuconate; 3-Amino-3-(4-hydroxyphenyl)propanoate; 2-Hydroxy-5-carboxymethylmuconate semialdehyde; 4-(L-Alanin-3-yl)-2-hydroxy-cis,cis-muconate 6-semialdehyde; 5-(L-Alanin-3-yl)-2-hydroxy-cis,cis-muconate 6-semialdehyde; 4-Hydroxyphenylacetyl-CoA; 2-Hydroxy-3-(4-hydroxyphenyl)propenoate; 3,4-Dihydroxyphenylethyleneglycol; 3,4-Dihydroxymandelaldehyde; 5,6-Dihydroxyindole; Indole-5,6-quinone; 3,4-Dihydroxymandelate; 3-Methoxy-4-hydroxyphenylacetaldehyde; Homovanillate; 3-Methoxy-4-hydroxyphenylglycolaldehyde; 3-Methoxy-4-hydroxymandelate; Gentisate aldehyde; 3-Methoxytyramine; L-Metanephrine; L-Normetanephrine; 3-Hydroxyphenylacetate; 3-Methoxy-4-hydroxyphenylethyleneglycol; 4-Hydroxyphenylacetylglutamic acid; p-Hydroxyphenylacetylglycine; 2-Hydroxyhepta-2,4-dienedioate; 2-Carboxy-2,3-dihydro-5,6-dihydroxyindole; 4-Hydroxyphenylethanol; Salidroside; Stizolobate; Stizolobinate; Hordenine; 2,4-Dihydroxyhept-2-enedioate; 3,4-Dihydroxyphenylpropanoate; Cysteinyldopa; Phaeomelanin; Eumelanin; 5,6-Indolequinone-2-carboxylic acid; (R)-3-(3,4-Dihydroxyphenyl)lactate

Name of this pathway: Tyrosine metabolism - Ipomoea triloba (trilobed morning glory)
KEGG pathway itr00350
Class: Metabolism > Amino acid metabolism

Modules complete in this genome:
Tyrosine degradation, tyrosine => homogentisate (M00044)

Related pathways:
Citrate cycle (TCA cycle); Phenylalanine metabolism; Phenylalanine, tyrosine and tryptophan biosynthesis; Pyruvate metabolism; Butanoate metabolism; Phenylpropanoid biosynthesis; Isoquinoline alkaloid biosynthesis
